One subsystem of EMBL GEMs Flavobacterium seoulense EM1321, a genome-scale metabolic model of Flavobacterium seoulense EM1321: 10 reactions and 5 genes.
The model file names no subsystems; reactions are grouped by the subsystem or pathway that their identifiers have in BiGG, VMH, KEGG or MetaCyc, so a group may be only a fragment of its pathway.

reaction | equation | compartment | EC | gene rule | PMID
N-Acetylneuraminate pyruvate-lyase | N-Acetyl-D-mannosamine + H2O + Phosphoenolpyruvate → N-Acetylneuraminate + Phosphate | cytosol | 2.5.1.56 | WP_035659185.1 | -
Murein D,D-carboxypeptidase (murein5p3p) (periplasm) | H2O + Two linked disacharide pentapeptide and tripeptide murein units (uncrosslinked, middle of chain) → D-Alanine + Two linked disacharide tetrapeptide and tripeptide murein units (uncrosslinked, middle of chain) | periplasm | 3.4.16.4 | - | -
Murein polymerizing transglycosylase | 2 Undecaprenyl-diphospho-N-acetylmuramoyl-(N-acetylglucosamine)-L-ala-D-glu-meso-2,6-diaminopimeloyl-D-ala-D-ala [cytosol] → 2 H+ [cytosol] + 2 Undecaprenyl diphosphate [cytosol] + Two linked disacharide pentapeptide murein units (uncrosslinked, middle of chain) [periplasm] | several | - | WP_035660672.1 | -
Murein crosslinking transpeptidase 1A:(A2pm->D-ala) (periplasm) | Two linked disacharide pentapeptide murein units (uncrosslinked, middle of chain) → D-Alanine + Two disacharide linked murein units, pentapeptide crosslinked tetrapeptide (A2pm->D-ala) (middle of chain) | periplasm | - | WP_035660099.1 or WP_035661487.1 | -
Murein D,D-carboxypeptidase (murein5px4p) (periplasm) | H2O + Two disacharide linked murein units, pentapeptide crosslinked tetrapeptide (A2pm->D-ala) (middle of chain) → D-Alanine + Two disacharide linked murein units, tetrapeptide corsslinked tetrapeptide (A2pm->D-ala) (middle of chain) | periplasm | 3.4.16.4 | - | -
Murein crosslinking transpeptidase 1B:(A2pm->A2pm) (periplasm) | Two linked disacharide pentapeptide murein units (uncrosslinked, middle of chain) → D-Alanyl-D-alanine + Two disacharide linked murein units, pentapeptide corsslinked tripeptide (A2pm->A2pm) (middle of chain) | periplasm | - | WP_035660099.1 or WP_035661487.1 | -
Murein L,D-carboxypeptidase (murein5px3p) (periplasm) | H2O + Two disacharide linked murein units, pentapeptide corsslinked tripeptide (A2pm->A2pm) (middle of chain) → D-Alanyl-D-alanine + Two disacharide linked murein units, tripeptide crosslinked tripeptide (A2pm->A2pm) (middle of chain) | periplasm | 3.4.17.13 | - | -
Murein polymerizing transglycosylase 2 (three linked units) | Undecaprenyl-diphospho-N-acetylmuramoyl-(N-acetylglucosamine)-L-ala-D-glu-meso-2,6-diaminopimeloyl-D-ala-D-ala [cytosol] + Two linked disacharide pentapeptide murein units (uncrosslinked, middle of chain) [periplasm] → H+ [cytosol] + Undecaprenyl diphosphate [cytosol] + Three linked disacharide pentapeptide murein units (uncrosslinked, middle of chain) [periplasm] | several | - | WP_035656610.1 | -
Murein crosslinking transpeptidase 1A:(A2pm->D-ala) (periplasm) | Three linked disacharide pentapeptide murein units (uncrosslinked, middle of chain) → 2 D-Alanine + Three disacharide linked murein units (pentapeptide crosslinked tetrapeptide (A2pm->D-ala) tetrapeptide corsslinked tetrapeptide (A2pm->D-ala)) (middle of chain) | periplasm | - | WP_035660099.1 or WP_035661487.1 | -
Murein D,D-carboxypeptidase (murein5px4px4p) (periplasm) | H2O + Three disacharide linked murein units (pentapeptide crosslinked tetrapeptide (A2pm->D-ala) tetrapeptide corsslinked tetrapeptide (A2pm->D-ala)) (middle of chain) → D-Alanine + Three disacharide linked murein units (tetrapeptide crosslinked tetrapeptide (A2pm->D-ala) & tetrapeptide corsslinked tetrapeptide (A2pm->D-ala)) (middle of chain) | periplasm | 3.4.16.4 | - | -

Subsystem: Murein Biosynthesis